Glycerophospholipid metabolism in Bifidobacterium actinocoloniiforme DSM 22766

Class: Membrane lipid metabolism. Proteins placed by automatic annotation (unreviewed entries).

Member: glycerol-3-phosphate dehydrogenase [NAD(P)(+)] (EC 1.1.1.94); glycerol-3-phosphate dehydrogenase (NAD(+)) (EC 1.1.1.8). Genes: gpsA (BACT_0275, A0A086YYU3)
  sn-glycerol 3-phosphate + NAD(+) = dihydroxyacetone phosphate + NADH + H(+) [RHEA:11092]
  sn-glycerol 3-phosphate + NADP(+) = dihydroxyacetone phosphate + NADPH + H(+) [RHEA:11096]
